Malonyl-CoA biosynthesis in Candidatus Accumulibacter regalis

Class: Lipid metabolism. Proteins placed by automatic annotation (unreviewed entries).

Sub-pathway: malonyl-CoA from acetyl-CoA
Step 1 of 1: biotin carboxylase (EC 6.3.4.14). Genes: accC (AW11_00083, A0A011QPN9)
  N(6)-biotinyl-L-lysyl-[protein] + hydrogencarbonate + ATP = N(6)-carboxybiotinyl-L-lysyl-[protein] + ADP + phosphate + H(+) [RHEA:13501]
Step 1 of 1: acetyl-CoA carboxytransferase (EC 2.1.3.15). Genes: accA (AW11_03135, A0A011PFI3), accD (AW11_02314, A0A011QG59)
  N(6)-carboxybiotinyl-L-lysyl-[protein] + acetyl-CoA = N(6)-biotinyl-L-lysyl-[protein] + malonyl-CoA [RHEA:54728]

Not placed at a step:
Member: propionyl-CoA carboxylase (EC 6.4.1.3). Genes: accA1_1 (AW11_01974, A0A011PN47)
  propanoyl-CoA + hydrogencarbonate + ATP = (S)-methylmalonyl-CoA + ADP + phosphate + H(+) [RHEA:23720]
